Menaquinone biosynthesis in Syntrophobacter fumaroxidans MPOB

Class: Quinol/quinone metabolism. Proteins placed by automatic annotation (unreviewed entries).

Sub-pathway: menaquinol from 1,4-dihydroxy-2-naphthoate
Step 2 of 2: demethylmenaquinone methyltransferase (EC 2.1.1.163). Genes: menG (Sfum_3273, A0LNE4)
  a 2-demethylmenaquinol + S-adenosyl-L-methionine = a menaquinol + S-adenosyl-L-homocysteine + H(+) [RHEA:42640]

Not placed at a step:
Member: aminodeoxyfutalosine synthase (EC 2.5.1.120). Genes: mqnE (Sfum_3089, A0LMW0)
  3-[(1-carboxyvinyl)-oxy]benzoate + S-adenosyl-L-methionine + H2O = 6-amino-6-deoxyfutalosine + hydrogencarbonate + L-methionine + H(+) [RHEA:33075]
Member: cyclic dehypoxanthinyl futalosine synthase (EC 1.21.98.1). Genes: mqnC (Sfum_3088, A0LMV9)
  dehypoxanthine futalosine + S-adenosyl-L-methionine = cyclic dehypoxanthinylfutalosinate + 5'-deoxyadenosine + L-methionine + H(+) [RHEA:33083]
Member: 5,8-dihydroxy-2-naphthoate synthase (EC 4.1.99.29). Genes: mqnD (Sfum_1815, A0LJ98)
  cyclic dehypoxanthinylfutalosinate = 1,4-dihydroxy-6-naphthoate + dihydroxyacetone [RHEA:33087]
Member: chorismate dehydratase (EC 4.2.1.151). Genes: mqnA (Sfum_3086, A0LMV7)
  chorismate = 3-[(1-carboxyvinyl)-oxy]benzoate + H2O [RHEA:40051]
Other members. Genes: Sfum_0412 (A0LFB0)
